One subsystem of AGORA2 Intestinimonas butyriciproducens SRB 521 5 I, a genome-scale metabolic model of Intestinimonas butyriciproducens SRB 521 5 I, version 2.01: 54 reactions and 28 genes.
Reactions are grouped by the subsystem they have in other AGORA2 strains.

1. CDP-glycerol polyglycerophosphate glycerophosphotransferase
   N-Acetyl-beta-D-mannosaminyl-1,4-N-acetyl-D- glucosaminyldiphosphoundecaprenol + 45 CDPglycerol <=> 45 CMP + 45 proton + Prenol-45n teichoic acid  (cytoplasm)
   MetaNetX MNXR28650

2. D-alanine-polyphosphoribitol ligase
   45 D-alanine + 45 ATP + Prenol-45n teichoic acid => 45 AMP + 45 Water + 45 Diphosphate + Prenol-45n teichoic acid-alanine substituted  (cytoplasm)
   MetaNetX MNXR28649

3. Teichoic acid D-alanine substituted export
   Peptidoglycan polymer (n-1 subunits) + Prenol-45n teichoic acid-alanine substituted <=> glycerol teichoic acid (n=45), linked, D-ala substituted + Undecaprenyl phosphate  (cytoplasm)
   Genes: unknown gene and Intestinimonas_butyriciproducens_SRB_521_5_I__.RAST.CDS.1302
   MetaNetX MNXR28654

4. UDP-N-acetylglucosamine:undecaprenylphosphate N-acetylglucosamine -1-phosphate transferase, EC 2.7.8.33
   UDP-N-acetyl-alpha-D-glucosamine(2-) + Undecaprenyl phosphate => UMP + Undecaprenyl diphospho N-acetyl-glucosamine  (cytoplasm)
   Genes: Intestinimonas_butyriciproducens_SRB_521_5_I__.RAST.CDS.1347
   MetaNetX MNXR81467

5. Minor teichoic acid synthesis (n=30)
   Water + 30 UDP-N-acetyl-D-galactosamine(2-) + 30 UDPglucose <=> minor teichoic acid (acetylgalactosamine glucose phosphate, n=30) + 30 UDP + 30 UMP  (cytoplasm)
   MetaNetX MNXR84311

6. phospho-N-acetylmuramoyl-pentapeptide-transferase (gamma-glutamate), EC 2.7.8.13
   UDP-N-acetylmuramoyl-L-alanyl-gamma-D-glutamyl-L-lysyl-D-alanyl-D-alanine + Undecaprenyl phosphate => Undecaprenyl-diphospho-N-acetylmuramoyl-L-alanyl-gamma-D-glutamyl-L-lysyl-D-alanyl-D-alanine + UMP  (cytoplasm)
   Genes: Intestinimonas_butyriciproducens_SRB_521_5_I__.RAST.CDS.2294
   MetaNetX MNXR55822

7. UDP-N-acetylglucosamine-N-acetylmuramyl-(pentapeptide)pyrophosphoryl-undecaprenol N-acetylglucosamine transferase, EC 2.4.1.227
   Undecaprenyl-diphospho-N-acetylmuramoyl-L-alanyl-gamma-D-glutamyl-L-lysyl-D-alanyl-D-alanine + UDP-N-acetyl-alpha-D-glucosamine(2-) => proton + Undecaprenyl-diphospho-N-acetylmuramoyl-(N-acetylglucosamine)-L-alanyl-gamma-D-glutamyl-L-lysyl-D-alanyl-D-alanine + UDP  (cytoplasm)
   Genes: Intestinimonas_butyriciproducens_SRB_521_5_I__.RAST.CDS.2292
   MetaNetX MNXR55984

8. glutamine synthetase (uaaGgla), EC 6.3.1.2
   ATP + Ammonium + Undecaprenyl-diphospho-N-acetylmuramoyl-(N-acetylglucosamine)-L-alanyl-gamma-D-glutamyl-L-lysyl-D-alanyl-D-alanine => ADP + proton + hydrogenphosphate + Undecaprenyl-diphospho-N-acetylmuramoyl-(N-acetylglucosamine)-L-alanyl-D-isoglutaminyl-L-lysyl-D-alanyl-D-alanine  (cytoplasm)
   Genes: Intestinimonas_butyriciproducens_SRB_521_5_I__.RAST.CDS.1989
   MetaNetX MNXR83020

9. phospho-N-acetylmuramoyl-pentapeptide-transferase (meso-2,6-diaminopimelate), EC 2.7.8.13
   Undecaprenyl phosphate + UDP-N-acetylmuramoyl-L-alanyl-D-glutamyl-meso-2,6-diaminopimeloyl-D-alanyl-D-alanine => Undecaprenyl-diphospho-N-acetylmuramoyl-L-alanyl-D-glutamyl-meso-2,6-diaminopimeloyl-D-alanyl-D-alanine + UMP  (cytoplasm)
   Genes: Intestinimonas_butyriciproducens_SRB_521_5_I__.RAST.CDS.2294
   MetaNetX MNXR4101

10. UDP-N-acetylglucosamine-N-acetylmuramyl-(pentapeptide)pyrophosphoryl-undecaprenol N-acetylglucosamine transferase, EC 2.4.1.227
   UDP-N-acetyl-alpha-D-glucosamine(2-) + Undecaprenyl-diphospho-N-acetylmuramoyl-L-alanyl-D-glutamyl-meso-2,6-diaminopimeloyl-D-alanyl-D-alanine => proton + Undecaprenyl-diphospho-N-acetylmuramoyl-(N-acetylglucosamine)-L-ala-D-glu-meso-2,6-diaminopimeloyl-D-ala-D-ala + UDP  (cytoplasm)
   Genes: Intestinimonas_butyriciproducens_SRB_521_5_I__.RAST.CDS.2292
   MetaNetX MNXR55985

11. glutamine synthetase (uaagmda), EC 6.3.1.2
   ATP + Ammonium + Undecaprenyl-diphospho-N-acetylmuramoyl-(N-acetylglucosamine)-L-ala-D-glu-meso-2,6-diaminopimeloyl-D-ala-D-ala => ADP + proton + hydrogenphosphate + Undecaprenyl-diphospho-N-acetylmuramoyl-(N-acetylglucosamine)-L-alanyl-D-glutaminyl-meso-2,6-diaminopimeloyl-D-alanyl-D-alanine  (cytoplasm)
   Genes: Intestinimonas_butyriciproducens_SRB_521_5_I__.RAST.CDS.1989
   MetaNetX MNXR83021

12. Peptidoglycan subunit synthesis
   Peptidoglycan polymer (n-1 subunits) + proton + Undecaprenyl-diphospho-N-acetylmuramoyl-(N-acetylglucosamine)-L-ala-D-glu-meso-2,6-diaminopimeloyl-D-ala-D-ala => Peptidoglycan polymer (n subunits) + Carbon dioxide + Undecaprenyl diphosphate  (cytoplasm)
   Genes: Intestinimonas_butyriciproducens_SRB_521_5_I__.RAST.CDS.1291
   MetaNetX MNXR67415

13. undecaprenyl-diphosphatase, EC 3.6.1.27
   Water + Undecaprenyl diphosphate => proton + hydrogenphosphate + Undecaprenyl phosphate  (cytoplasm)
   Genes: Intestinimonas_butyriciproducens_SRB_521_5_I__.RAST.CDS.1340
   MetaNetX MNXR55989

14. Teichoic acid glucose substituted export
   Peptidoglycan polymer (n-1 subunits) + Prenol-45n teichoic acid-glucose substituted <=> glycerol teichoic acid (n=45), linked, glucose substituted + Undecaprenyl phosphate  (cytoplasm)
   Genes: unknown gene and Intestinimonas_butyriciproducens_SRB_521_5_I__.RAST.CDS.1302
   MetaNetX MNXR28653

15. Teichoic acid unsubstituted export
   Peptidoglycan polymer (n-1 subunits) + Prenol-45n teichoic acid <=> glycerol teichoic acid (n=45), linked, unsubstituted + Undecaprenyl phosphate  (cytoplasm)
   Genes: Intestinimonas_butyriciproducens_SRB_521_5_I__.RAST.CDS.1302 and unknown gene
   MetaNetX MNXR28652

16. Polyglycerol-phosphate alpha-glucosyltransferase
   Prenol-45n teichoic acid + 45 UDPglucose <=> 45 proton + Prenol-45n teichoic acid-glucose substituted + 45 UDP  (cytoplasm)
   MetaNetX MNXR80491

17. Ethanolamine ammonia-lyase, EC 4.3.1.7
   Ethanolamine => Acetaldehyde + Ammonium  (cytoplasm)
   Genes: Intestinimonas_butyriciproducens_SRB_521_5_I__.RAST.CDS.927 or Intestinimonas_butyriciproducens_SRB_521_5_I__.RAST.CDS.947 or Intestinimonas_butyriciproducens_SRB_521_5_I__.RAST.CDS.2749 or Intestinimonas_butyriciproducens_SRB_521_5_I__.RAST.CDS.928 or Intestinimonas_butyriciproducens_SRB_521_5_I__.RAST.CDS.2748 or Intestinimonas_butyriciproducens_SRB_521_5_I__.RAST.CDS.948
   Rhea 15316; KEGG R00749; MetaNetX MNXR97968

18. glucosamine-1-phosphate N-acetyltransferase, EC 2.3.1.157
   Acetyl-CoA + D-Glucosamine 1-phosphate => N-Acetyl-D-glucosamine 1-phosphate + Coenzyme A + proton  (cytoplasm)
   Genes: Intestinimonas_butyriciproducens_SRB_521_5_I__.RAST.CDS.3311 and Intestinimonas_butyriciproducens_SRB_521_5_I__.RAST.CDS.3311
   MetaNetX MNXR2417

19. glutamine synthetase (uaaAgld), EC 6.3.1.2
   ATP + Ammonium + Undecaprenyl-diphospho-N-acetylmuramoyl-(N-acetylglucosamine)-L-alanyl-D-glutamyl-L-lysyl-D-alanyl-D-alanine => ADP + proton + hydrogenphosphate + Undecaprenyl-diphospho-N-acetylmuramoyl-(N-acetylglucosamine)-L-alanyl-D-glutaminyl-L-lysyl-D-alanyl-D-alanine  (cytoplasm)
   Genes: Intestinimonas_butyriciproducens_SRB_521_5_I__.RAST.CDS.1989
   MetaNetX MNXR83019

20. Hexadecanoyl(palmitoyl)-glycerol-3-phosphate O-acyltransferase
   Glycerol 3-phosphate + fa6coa,Iso-C16:0 CoA Isohexadecanoyl-CoA <=> 1-hexadecanoyl-sn-glycerol 3-phosphate + Coenzyme A  (cytoplasm)
   Genes: (Intestinimonas_butyriciproducens_SRB_521_5_I__.RAST.CDS.1837 or Intestinimonas_butyriciproducens_SRB_521_5_I__.RAST.CDS.1665) and Intestinimonas_butyriciproducens_SRB_521_5_I__.RAST.CDS.1107
   MetaNetX MNXR80496

21. isoheptadecanoyl-UDP-glucosyltransferase (monoglucosyl)
   1,2-Diisoheptadecanoyl-sn-glycerol + UDPglucose <=> proton + Monoglucosyl-1,2 diisoheptadecanoylglycerol + UDP  (cytoplasm)
   Genes: Intestinimonas_butyriciproducens_SRB_521_5_I__.RAST.CDS.2432
   MetaNetX MNXR80528

22. isoheptadecanoyl-UDP-glucosyltransferase (diglucosyl)
   Monoglucosyl-1,2 diisoheptadecanoylglycerol + UDPglucose <=> Diglucosyl-1,2 diisoheptadecanoylglycerol + proton + UDP  (cytoplasm)
   Genes: Intestinimonas_butyriciproducens_SRB_521_5_I__.RAST.CDS.2432
   MetaNetX MNXR80519

23. isopentadecanoyl-UDP-glucosyltransferase (monoglucosyl)
   1,2-Diisopentadecanoyl-sn-glycerol + UDPglucose <=> proton + Monoglucosyl-1,2 diisopentadecanoylglycerol + UDP  (cytoplasm)
   Genes: Intestinimonas_butyriciproducens_SRB_521_5_I__.RAST.CDS.2432
   MetaNetX MNXR80531

24. isopentadecanoyl-UDP-glucosyltransferase (diglucosyl)
   Monoglucosyl-1,2 diisopentadecanoylglycerol + UDPglucose <=> Diglucosyl-1,2 diisopentadecanoylglycerol + proton + UDP  (cytoplasm)
   Genes: Intestinimonas_butyriciproducens_SRB_521_5_I__.RAST.CDS.2432
   MetaNetX MNXR80522

25. isotetradecanoyl-UDP-glucosyltransferase (monoglucosyl)
   1,2-Diisotetradecanoyl-sn-glycerol + UDPglucose <=> proton + Monoglucosyl-1,2 diisotetradecanoylglycerol + UDP  (cytoplasm)
   Genes: Intestinimonas_butyriciproducens_SRB_521_5_I__.RAST.CDS.2432
   MetaNetX MNXR80530

26. isotetradecanoyl-UDP-glucosyltransferase (diglucosyl)
   Monoglucosyl-1,2 diisotetradecanoylglycerol + UDPglucose <=> Diglucosyl-1,2 diisotetradecanoylglycerol + proton + UDP  (cytoplasm)
   Genes: Intestinimonas_butyriciproducens_SRB_521_5_I__.RAST.CDS.2432
   MetaNetX MNXR80521

27. isohexadecanoyl-UDP-glucosyltransferase (monoglucosyl)
   1,2-Diisohexadecanoyl-sn-glycerol + UDPglucose <=> proton + Monoglucosyl-1,2 diisohexadecanoylglycerol + UDP  (cytoplasm)
   Genes: Intestinimonas_butyriciproducens_SRB_521_5_I__.RAST.CDS.2432
   MetaNetX MNXR80533

28. isohexadecanoyl-UDP-glucosyltransferase (diglucosyl)
   Monoglucosyl-1,2 diisohexadecanoylglycerol + UDPglucose <=> Diglucosyl-1,2 diisohexadecanoylglycerol + proton + UDP  (cytoplasm)
   Genes: Intestinimonas_butyriciproducens_SRB_521_5_I__.RAST.CDS.2432
   MetaNetX MNXR80524

29. Myristoyl-UDP-glucosyltransferase monoglucosyl
   1,2-Diacyl-sn-glycerol (ditetradecanoyl, n-C14:0) + UDPglucose <=> proton + Monoglucosyl-1,2 dimyristoylglycerol + UDP  (cytoplasm)
   Genes: Intestinimonas_butyriciproducens_SRB_521_5_I__.RAST.CDS.2432
   MetaNetX MNXR80526

30. Myristoyl-UDP-glucosyltransferase diglucosyl
   Monoglucosyl-1,2 dimyristoylglycerol + UDPglucose <=> Diglucosyl-1,2 dimyristoylglycerol + proton + UDP  (cytoplasm)
   Genes: Intestinimonas_butyriciproducens_SRB_521_5_I__.RAST.CDS.2432
   MetaNetX MNXR80517

31. phosphoglucosamine mutase, EC 5.4.2.10
   D-Glucosamine 1-phosphate <=> D-Glucosamine 6-phosphate  (cytoplasm)
   Genes: Intestinimonas_butyriciproducens_SRB_521_5_I__.RAST.CDS.1731 or Intestinimonas_butyriciproducens_SRB_521_5_I__.RAST.CDS.2899
   MetaNetX MNXR4183

32. Palmitoyl-UDP-glucosyltransferase monoglucosyl
   1,2-Diacyl-sn-glycerol (dihexadecanoyl, n-C16:0) + UDPglucose <=> proton + Monoglucosyl-1,2 dipalmitoylglycerol + UDP  (cytoplasm)
   Genes: Intestinimonas_butyriciproducens_SRB_521_5_I__.RAST.CDS.2432
   MetaNetX MNXR80525

33. Palmitoyl-UDP-glucosyltransferase diglucosyl
   Monoglucosyl-1,2 dipalmitoylglycerol + UDPglucose <=> Diglucosyl-1,2 dipalmitoylglycerol + proton + UDP  (cytoplasm)
   Genes: Intestinimonas_butyriciproducens_SRB_521_5_I__.RAST.CDS.2432
   MetaNetX MNXR80516

34. Stearoyl-glycerol-3-phosphate O-acyltransferase
   Glycerol 3-phosphate + Stearoyl-CoA (n-C18:0CoA) => 1-octadecanoyl-sn-glycerol 3-phosphate + Coenzyme A  (cytoplasm)
   Genes: Intestinimonas_butyriciproducens_SRB_521_5_I__.RAST.CDS.1107 and (Intestinimonas_butyriciproducens_SRB_521_5_I__.RAST.CDS.1837 or Intestinimonas_butyriciproducens_SRB_521_5_I__.RAST.CDS.1665)
   MetaNetX MNXR92341

35. Stearoyl-UDP-glucosyltransferase monoglucosyl
   1,2-Diacyl-sn-glycerol (dioctadecanoyl, n-C18:0) + UDPglucose => proton + Monoglucosyl-1,2 distearoylglycerol + UDP  (cytoplasm)
   Genes: Intestinimonas_butyriciproducens_SRB_521_5_I__.RAST.CDS.2432
   MetaNetX MNXR94335

36. Stearoyl-UDP-glucosyltransferase diglucosyl
   Monoglucosyl-1,2 distearoylglycerol + UDPglucose => Diglucosyl-1,2 distearoylglycerol + proton + UDP  (cytoplasm)
   Genes: Intestinimonas_butyriciproducens_SRB_521_5_I__.RAST.CDS.2432
   MetaNetX MNXR80518

37. Tetradecanoyl-CoA(myristoyl)-glycerol-3-phosphate O-acyltransferase
   Glycerol 3-phosphate + Tetradecanoyl-CoA (n-C14:0CoA) <=> 1-tetradecanoyl-sn-glycerol 3-phosphate + Coenzyme A  (cytoplasm)
   Genes: (Intestinimonas_butyriciproducens_SRB_521_5_I__.RAST.CDS.1837 or Intestinimonas_butyriciproducens_SRB_521_5_I__.RAST.CDS.1665) and Intestinimonas_butyriciproducens_SRB_521_5_I__.RAST.CDS.1107
   MetaNetX MNXR28660

38. DTDP-4-Dehydrorhamnose 3, 5-Epimerase, EC 5.1.3.13
   dTDP-4-dehydro-6-deoxy-alpha-D-glucose(2-) => dTDP-4-dehydro-6-deoxy-L-mannose(2-)  (cytoplasm)
   Genes: Intestinimonas_butyriciproducens_SRB_521_5_I__.RAST.CDS.1296
   MetaNetX MNXR74752

39. myristoyl-lipoteichoic acid synthesis (n=24), linked, N-acetylglucosamine substituted, EC 2.7.8.-
   Myristoyllipoteichoic acid (n=24), linked, unsubstituted + 24 UDP-N-acetyl-alpha-D-glucosamine(2-) <=> 24 proton + Myristoyllipoteichoic acid (n=24), linked, N-acetyl-D-glucosamine + 24 UDP  (cytoplasm)
   Genes: Intestinimonas_butyriciproducens_SRB_521_5_I__.RAST.CDS.1347
   MetaNetX MNXR67455

40. palmitoyl-lipoteichoic acid synthesis (n=24), linked, N-acetylglucosamine substituted, EC 2.7.8.-
   Palmitoyllipoteichoic acid (n=24), linked, unsubstituted + 24 UDP-N-acetyl-alpha-D-glucosamine(2-) <=> 24 proton + Palmitoyllipoteichoic acid (n=24), linked, N-acetyl-D-glucosamine + 24 UDP  (cytoplasm)
   Genes: Intestinimonas_butyriciproducens_SRB_521_5_I__.RAST.CDS.1347
   MetaNetX MNXR67454

41. stearoyl-lipoteichoic acid synthesis (n=24), linked, N-acetylglucosamine substituted, EC 2.7.8.-
   Stearoyllipoteichoic acid (n=24), linked, unsubstituted + 24 UDP-N-acetyl-alpha-D-glucosamine(2-) <=> 24 proton + Stearoyllipoteichoic acid (n=24), linked, N-acetyl-D-glucosamine + 24 UDP  (cytoplasm)
   Genes: Intestinimonas_butyriciproducens_SRB_521_5_I__.RAST.CDS.1347
   MetaNetX MNXR67456

42. anteisopentadecanoyl-lipoteichoic acid synthesis (n=24), linked, N-acetylglucosamine substituted, EC 2.7.8.-
   Anteisopentadecanoyllipoteichoic acid (n=24), linked, unsubstituted + 24 UDP-N-acetyl-alpha-D-glucosamine(2-) <=> Anteisopentadecanoyllipoteichoic acid (n=24), linked, N-acetyl-D-glucosamine + 24 proton + 24 UDP  (cytoplasm)
   Genes: Intestinimonas_butyriciproducens_SRB_521_5_I__.RAST.CDS.1347
   MetaNetX MNXR67461

43. anteisoheptadecanoyl-lipoteichoic acid synthesis (n=24), linked, N-acetylglucosamine substituted, EC 2.7.8.-
   Anteisoheptadecanoyllipoteichoic acid (n=24), linked, unsubstituted + 24 UDP-N-acetyl-alpha-D-glucosamine(2-) <=> Anteisoheptadecanoyllipoteichoic acid (n=24), linked, N-acetyl-D-glucosamine + 24 proton + 24 UDP  (cytoplasm)
   Genes: Intestinimonas_butyriciproducens_SRB_521_5_I__.RAST.CDS.1347
   MetaNetX MNXR67458

44. isotetradecanoyl-lipoteichoic acid synthesis (n=24), linked, N-acetylglucosamine substituted, EC 2.7.8.-
   Isotetradecanoyllipoteichoic acid (n=24), linked, unsubstituted + 24 UDP-N-acetyl-alpha-D-glucosamine(2-) <=> 24 proton + Isotetradecanoyllipoteichoic acid (n=24), linked, N-acetyl-D-glucosamine + 24 UDP  (cytoplasm)
   Genes: Intestinimonas_butyriciproducens_SRB_521_5_I__.RAST.CDS.1347
   MetaNetX MNXR67459

45. isopentadecanoyl-lipoteichoic acid synthesis (n=24), linked, N-acetylglucosamine substituted, EC 2.7.8.-
   Isopentadecanoyllipoteichoic acid (n=24), linked, unsubstituted + 24 UDP-N-acetyl-alpha-D-glucosamine(2-) <=> 24 proton + Isopentadecanoyllipoteichoic acid (n=24), linked, N-acetyl-D-glucosamine + 24 UDP  (cytoplasm)
   Genes: Intestinimonas_butyriciproducens_SRB_521_5_I__.RAST.CDS.1347
   MetaNetX MNXR67460

46. isohexadecanoyl-lipoteichoic acid synthesis (n=24), linked, N-acetylglucosamine substituted, EC 2.7.8.-
   Isohexadecanoyllipoteichoic acid (n=24), linked, unsubstituted + 24 UDP-N-acetyl-alpha-D-glucosamine(2-) <=> 24 proton + Isohexadecanoyllipoteichoic acid (n=24), linked, N-acetyl-D-glucosamine + 24 UDP  (cytoplasm)
   Genes: Intestinimonas_butyriciproducens_SRB_521_5_I__.RAST.CDS.1347
   MetaNetX MNXR67462

47. isoheptadecanoyl-lipoteichoic acid synthesis (n=24), linked, N-acetylglucosamine substituted, EC 2.7.8.-
   Isoheptadecanoyllipoteichoic acid (n=24), linked, unsubstituted + 24 UDP-N-acetyl-alpha-D-glucosamine(2-) <=> 24 proton + Isoheptadecanoyllipoteichoic acid (n=24), linked, N-acetyl-D-glucosamine + 24 UDP  (cytoplasm)
   Genes: Intestinimonas_butyriciproducens_SRB_521_5_I__.RAST.CDS.1347
   MetaNetX MNXR67457

48. UDP-N-acetylenolpyruvoylglucosamine reductase, EC 1.1.1.158
   proton + Nicotinamide adenine dinucleotide phosphate - reduced + UDP-N-acetyl-3-O-(1-carboxyvinyl)-D-glucosamine => Nicotinamide adenine dinucleotide phosphate + UDP-N-acetylmuramate  (cytoplasm)
   Genes: Intestinimonas_butyriciproducens_SRB_521_5_I__.RAST.CDS.1982
   MetaNetX MNXR55988

49. UDP-N-acetylmuramoyl-L-alanine synthetase, EC 6.3.2.8
   L-alanine + ATP + UDP-N-acetylmuramate => ADP + proton + hydrogenphosphate + UDP-N-acetylmuramoyl-L-alanine  (cytoplasm)
   Genes: Intestinimonas_butyriciproducens_SRB_521_5_I__.RAST.CDS.2413
   MetaNetX MNXR55986

50. UDP-N-acetylmuramoyl-L-alanyl-D-glutamate synthetase, EC 6.3.2.9
   ATP + D-Glutamate + UDP-N-acetylmuramoyl-L-alanine => ADP + proton + hydrogenphosphate + UDP-N-acetylmuramoyl-L-alanyl-D-glutamate  (cytoplasm)
   Genes: Intestinimonas_butyriciproducens_SRB_521_5_I__.RAST.CDS.1738
   MetaNetX MNXR5205

51. UDP-N-acetylmuramoyl-L-alanyl-D-glutamyl-meso-2,6-diaminopimelate synthetase, EC 6.3.2.13
   meso-2,6-Diaminoheptanedioate + ATP + UDP-N-acetylmuramoyl-L-alanyl-D-glutamate => ADP + proton + hydrogenphosphate + UDP-N-acetylmuramoyl-L-alanyl-D-gamma-glutamyl-meso-2,6-diaminopimelate  (cytoplasm)
   Genes: Intestinimonas_butyriciproducens_SRB_521_5_I__.RAST.CDS.78 or Intestinimonas_butyriciproducens_SRB_521_5_I__.RAST.CDS.2295
   MetaNetX MNXR5186

52. UDP-N-acetylmuramoyl-L-alanyl-D-glutamyl-meso-2,6-diaminopimeloyl-D-alanyl-D-alanine synthetase, EC 6.3.2.15
   D-Alanyl-D-alanine + ATP + UDP-N-acetylmuramoyl-L-alanyl-D-gamma-glutamyl-meso-2,6-diaminopimelate => ADP + proton + hydrogenphosphate + UDP-N-acetylmuramoyl-L-alanyl-D-glutamyl-meso-2,6-diaminopimeloyl-D-alanyl-D-alanine  (cytoplasm)
   MetaNetX MNXR5251

53. Undecaprenyl diphosphate synthase, EC 2.5.1.31
   Farnesyl diphosphate + 8 Isopentenyl diphosphate => 8 Diphosphate + Undecaprenyl diphosphate  (cytoplasm)
   Genes: Intestinimonas_butyriciproducens_SRB_521_5_I__.RAST.CDS.1865
   MetaNetX MNXR55990

54. URFGTT, EC 2.1.1.-
   2-Octaprenyl-6-methoxy-1,4-benzoquinone + S-Adenosyl-L-methionine => 2-Octaprenyl-3-methyl-6-methoxy-1,4-benzoquinone + S-Adenosyl-L-homocysteine + proton  (cytoplasm)
   Genes: Intestinimonas_butyriciproducens_SRB_521_5_I__.RAST.CDS.800
   MetaNetX MNXR56039

Genes: Intestinimonas_butyriciproducens_SRB_521_5_I__.RAST.CDS.1347, Intestinimonas_butyriciproducens_SRB_521_5_I__.RAST.CDS.927, Intestinimonas_butyriciproducens_SRB_521_5_I__.RAST.CDS.947, Intestinimonas_butyriciproducens_SRB_521_5_I__.RAST.CDS.2749, Intestinimonas_butyriciproducens_SRB_521_5_I__.RAST.CDS.928, Intestinimonas_butyriciproducens_SRB_521_5_I__.RAST.CDS.2748, Intestinimonas_butyriciproducens_SRB_521_5_I__.RAST.CDS.948, Intestinimonas_butyriciproducens_SRB_521_5_I__.RAST.CDS.3311, Intestinimonas_butyriciproducens_SRB_521_5_I__.RAST.CDS.1989, Intestinimonas_butyriciproducens_SRB_521_5_I__.RAST.CDS.1837, Intestinimonas_butyriciproducens_SRB_521_5_I__.RAST.CDS.1665, Intestinimonas_butyriciproducens_SRB_521_5_I__.RAST.CDS.1107, Intestinimonas_butyriciproducens_SRB_521_5_I__.RAST.CDS.2432, Intestinimonas_butyriciproducens_SRB_521_5_I__.RAST.CDS.2294, Intestinimonas_butyriciproducens_SRB_521_5_I__.RAST.CDS.1291, Intestinimonas_butyriciproducens_SRB_521_5_I__.RAST.CDS.1731, Intestinimonas_butyriciproducens_SRB_521_5_I__.RAST.CDS.2899, Intestinimonas_butyriciproducens_SRB_521_5_I__.RAST.CDS.1296, Intestinimonas_butyriciproducens_SRB_521_5_I__.RAST.CDS.1302, Intestinimonas_butyriciproducens_SRB_521_5_I__.RAST.CDS.78, Intestinimonas_butyriciproducens_SRB_521_5_I__.RAST.CDS.2295, Intestinimonas_butyriciproducens_SRB_521_5_I__.RAST.CDS.2292, Intestinimonas_butyriciproducens_SRB_521_5_I__.RAST.CDS.1738, Intestinimonas_butyriciproducens_SRB_521_5_I__.RAST.CDS.2413, Intestinimonas_butyriciproducens_SRB_521_5_I__.RAST.CDS.1982, Intestinimonas_butyriciproducens_SRB_521_5_I__.RAST.CDS.1340, Intestinimonas_butyriciproducens_SRB_521_5_I__.RAST.CDS.1865, Intestinimonas_butyriciproducens_SRB_521_5_I__.RAST.CDS.800

Subsystem: Cell wall biosynthesis